Caprolactam degradation - Ferrovibrio terrae
KEGG pathway fer00930
Organism: Ferrovibrio terrae (Prokaryotes > Bacteria > Alphaproteobacteria > Ferrovibrio)
Derived from the reference map by orthology, which does not show that the pathway is active here.
Class: Metabolism > Xenobiotics biodegradation and metabolism

[Reactions]
epsilon-Caprolactone => 6-Hydroxyhexanoic acid. epsilon-Caprolactone + H2O <=> 6-Hydroxyhexanoic acid (R03751, EC 3.1.1.17, 3.1.1.83). Catalysed by gluconolactonase: FNB15_13970, FNB15_12630; epsilon-lactone hydrolase: FNB15_01320.
Adipyl-CoA => 5-Carboxy-2-pentenoyl-CoA. Adipyl-CoA + FAD <=> 5-Carboxy-2-pentenoyl-CoA + FADH2 (R06943, EC 1.3.99.-). Catalysed by acyl-CoA dehydrogenase: FNB15_01760.
5-Carboxy-2-pentenoyl-CoA => (3S)-3-Hydroxyadipyl-CoA. 5-Carboxy-2-pentenoyl-CoA + H2O <=> (3S)-3-Hydroxyadipyl-CoA (R06942, EC 4.2.1.17). Catalysed by enoyl-CoA hydratase: FNB15_04470; 3-hydroxyacyl-CoA dehydrogenase / enoyl-CoA hydratase / 3-hydroxybutyryl-CoA epimerase: FNB15_01810, FNB15_03410.
(3S)-3-Hydroxyadipyl-CoA => 3-Oxoadipyl-CoA. (3S)-3-Hydroxyadipyl-CoA + NAD+ <=> 3-Oxoadipyl-CoA + NADH + H+ (R06941, EC 1.1.1.35). Catalysed by 3-hydroxyacyl-CoA dehydrogenase / enoyl-CoA hydratase / 3-hydroxybutyryl-CoA epimerase: FNB15_01810, FNB15_03410.
Cyclohexyl isocyanide => N-Cyclohexylformamide. N-Cyclohexylformamide <=> Cyclohexyl isocyanide + H2O (R05771, EC 4.2.1.103). Catalysed by cyclohexyl-isocyanide hydratase: FNB15_18425.
